Pathway: Polyketide sugar unit biosynthesis - Paenibacillus riograndensis
KEGG pathway pri00523
Organism: Paenibacillus riograndensis (Prokaryotes > Bacteria > Bacilli > Paenibacillus)
Genes are placed on KEGG's reference pathway by orthology. The organism may not use every step.
Class: Metabolism > Metabolism of terpenoids and polyketides

## dTDP-L-Rha biosynthesis, Glc-1P => dTDP-L-Rha (module M00793, complete in this genome)
(1) D-Glucose 1-phosphate => dTDP-glucose. dTTP + D-Glucose 1-phosphate <=> Diphosphate + dTDP-glucose (R02328, EC 2.7.7.24). Catalysed by glucose-1-phosphate thymidylyltransferase: rmlA1 (PRIO_5596), rmlA3 (PRIO_6205), PRIO_6608, PRIO_6671.
(2) dTDP-glucose => dTDP-4-oxo-6-deoxy-D-glucose. dTDP-glucose <=> dTDP-4-oxo-6-deoxy-D-glucose + H2O (R06513, EC 4.2.1.46). Catalysed by dTDP-glucose 4,6-dehydratase: PRIO_6190.
(3) dTDP-4-oxo-6-deoxy-D-glucose <=> dTDP-4-dehydro-beta-L-rhamnose (R06514, EC 5.1.3.13). Catalysed by dTDP-4-dehydrorhamnose 3,5-epimerase: PRIO_6206.
(4) dTDP-4-dehydro-beta-L-rhamnose => dTDP-L-rhamnose. dTDP-L-rhamnose + NADP+ <=> dTDP-4-dehydro-beta-L-rhamnose + NADPH + H+ (R02777, EC 1.1.1.133). Catalysed by dTDP-4-dehydrorhamnose reductase: PRIO_5576, spsK (PRIO_6189).

## Modules complete in this genome
dTDP-L-Rha biosynthesis, Glc-1P => dTDP-L-Rha (M00793)
